A KEGG organism pathway
Organism: Cucumis sativus (cucumber) (Eukaryotes > Plants > Eudicots > Cucumber family)
Genes are placed on KEGG's reference pathway by orthology. The organism may not use every step.

Reaction sequence 1
(1) 5-Phospho-alpha-D-ribose 1-diphosphate <=> 1-(5-Phospho-D-ribosyl)-ATP. 1-(5-Phospho-D-ribosyl)-ATP + Diphosphate <=> ATP + 5-Phospho-alpha-D-ribose 1-diphosphate (R01071, EC 2.4.2.17). Catalysed by ATP phosphoribosyltransferase: 101219620.
(2) 1-(5-Phospho-D-ribosyl)-ATP => Phosphoribosyl-AMP. 1-(5-Phospho-D-ribosyl)-ATP + H2O <=> Phosphoribosyl-AMP + Diphosphate (R04035, EC 3.6.1.31). Catalysed by phosphoribosyl-AMP cyclohydrolase / phosphoribosyl-ATP pyrophosphohydrolase: 101203648.
(3) Phosphoribosyl-AMP => 5-(5-Phospho-D-ribosylaminoformimino)-1-(5-phosphoribosyl)-imidazole-4-carboxamide. Phosphoribosyl-AMP + H2O <=> 5-(5-Phospho-D-ribosylaminoformimino)-1-(5-phosphoribosyl)-imidazole-4-carboxamide (R04037, EC 3.5.4.19). Catalysed by phosphoribosyl-AMP cyclohydrolase / phosphoribosyl-ATP pyrophosphohydrolase: 101203648.
(4) 5-(5-Phospho-D-ribosylaminoformimino)-1-(5-phosphoribosyl)-imidazole-4-carboxamide <=> N-(5'-Phospho-D-1'-ribulosylformimino)-5-amino-1-(5''-phospho-D-ribosyl)-4-imidazolecarboxamide (R04640, EC 5.3.1.16). Catalysed by phosphoribosylformimino-5-aminoimidazole carboxamide ribotide isomerase: 101205670.
(5) N-(5'-Phospho-D-1'-ribulosylformimino)-5-amino-1-(5''-phospho-D-ribosyl)-4-imidazolecarboxamide => D-erythro-1-(Imidazol-4-yl)glycerol 3-phosphate. N-(5'-Phospho-D-1'-ribulosylformimino)-5-amino-1-(5''-phospho-D-ribosyl)-4-imidazolecarboxamide + L-Glutamine <=> D-erythro-1-(Imidazol-4-yl)glycerol 3-phosphate + 1-(5'-Phosphoribosyl)-5-amino-4-imidazolecarboxamide + L-Glutamate (R04558, EC 4.3.2.10). Catalysed by imidazole glycerol-phosphate synthase: 101205184.
(6) D-erythro-1-(Imidazol-4-yl)glycerol 3-phosphate => 3-(Imidazol-4-yl)-2-oxopropyl phosphate. D-erythro-1-(Imidazol-4-yl)glycerol 3-phosphate <=> 3-(Imidazol-4-yl)-2-oxopropyl phosphate + H2O (R03457, EC 4.2.1.19). Catalysed by imidazoleglycerol-phosphate dehydratase: 101211659.
(7) 3-(Imidazol-4-yl)-2-oxopropyl phosphate <=> L-Histidinol phosphate. L-Histidinol phosphate + 2-Oxoglutarate <=> 3-(Imidazol-4-yl)-2-oxopropyl phosphate + L-Glutamate (R03243, EC 2.6.1.9). Catalysed by histidinol-phosphate aminotransferase: 101214429.
(8) L-Histidinol phosphate => L-Histidinol. L-Histidinol phosphate + H2O <=> L-Histidinol + Orthophosphate (R03013, EC 3.1.3.15). Catalysed by inositol-phosphate phosphatase / L-galactose 1-phosphate phosphatase / histidinol-phosphatase: 101205614.
(9) L-Histidinol => L-Histidinal. L-Histidinol + NAD+ <=> L-Histidinal + NADH + H+ (R03012, EC 1.1.1.23). Catalysed by histidinol dehydrogenase: 101209591.
(10) L-Histidinal => L-Histidine. L-Histidinal + H2O + NAD+ <=> L-Histidine + NADH + H+ (R01163, EC 1.1.1.23). Catalysed by histidinol dehydrogenase: 101209591.

Further reactions
L-Glutamate + L-Cysteine => gamma-L-Glutamyl-L-cysteine. ATP + L-Glutamate + L-Cysteine <=> ADP + Orthophosphate + gamma-L-Glutamyl-L-cysteine (R00894, EC 6.3.2.2). Catalysed by glutamate---cysteine ligase: GSH1 (101218859).
Imidazole-4-acetaldehyde => Imidazole-4-acetate. Imidazole-4-acetaldehyde + NAD+ + H2O <=> Imidazole-4-acetate + NADH + H+ (R04065, EC 1.2.1.3). Catalysed by aldehyde dehydrogenase (NAD+): 101202756, 101205263, 101209430, 101209796, 101219329, 101219569, 101221321; aldehyde dehydrogenase family 7 member A1: 101205436.
Carnosine => beta-Alanyl-N(pi)-methyl-L-histidine. S-Adenosyl-L-methionine + Carnosine <=> S-Adenosyl-L-homocysteine + beta-Alanyl-N(pi)-methyl-L-histidine (R02144, EC 2.1.1.22). Catalysed by carnosine N-methyltransferase: 101207614.

The pathway described above: Histidine metabolism - Cucumis sativus (cucumber)
KEGG pathway csv00340
Class: Metabolism > Amino acid metabolism

Modules complete in this genome
Histidine biosynthesis, PRPP => histidine (M00026)
